AMP biosynthesis via salvage pathway in Corynebacterium incognitum

Class: Purine metabolism. Proteins placed by automatic annotation (unreviewed entries).

Sub-pathway: AMP from ADP
Step 1 of 1: adenylate kinase (EC 2.7.4.3). Genes: adk (H0194_07585, A0A7G7CMX3)
  AMP + ATP = 2 ADP [RHEA:12973]

Sub-pathway: AMP from adenine
Step 1 of 1: adenine phosphoribosyltransferase (EC 2.4.2.7). Genes: apt (H0194_00875, A0A7G7CPZ0)
  AMP + diphosphate = 5-phospho-alpha-D-ribose 1-diphosphate + adenine [RHEA:16609]
